# Protein modification > glycosylation > N-linked glycosylation > complex N-glycan maturation > N-acetylglucosaminyltransferase (GnT-II)

Organism: Hordeum vulgare
Source: MapMan bin assignment (PLAZA 5.0)

Genes assigned to this bin (1):
- Horvu_MOREX_6H01G543800

Identifier: 18.1.1.6.6
Parent bin: Protein modification > glycosylation > N-linked glycosylation > complex N-glycan maturation
